Organism: Rhizobium rhizogenes K84. Proteins placed by automatic annotation (unreviewed entries).

Sub-pathway: 5-phospho-alpha-D-ribose 1-diphosphate from D-ribose 5-phosphate (route I)
Step 1 of 1: ribose-phosphate diphosphokinase (EC 2.7.6.1). Genes: prsAch (Arad_3185, B9J788)
  D-ribose 5-phosphate + ATP = 5-phospho-alpha-D-ribose 1-diphosphate + AMP + H(+) [RHEA:15609]

Sub-pathway: 5-phospho-alpha-D-ribose 1-diphosphate from D-ribose 5-phosphate (route II)
Step 3 of 3: ribose 1,5-bisphosphate phosphokinase (EC 2.7.4.23). Genes: phnN (Arad_0272, B9J6P7)
  alpha-D-ribose 1,5-bisphosphate + ATP = 5-phospho-alpha-D-ribose 1-diphosphate + ADP [RHEA:20109]

Pathway: 5-phospho-alpha-D-ribose 1-diphosphate biosynthesis (metabolic intermediate biosynthesis) in Rhizobium rhizogenes K84.
